# C5-Branched dibasic acid metabolism - Actinomyces oris
KEGG pathway aos00660
Organism: Actinomyces oris (Prokaryotes > Bacteria > Actinomycetota > Actinomyces)
Projected from a reference pathway through KEGG orthologs, so not all of it need apply to this organism.
Class: Metabolism > Carbohydrate metabolism

Isoleucine biosynthesis, pyruvate => 2-oxobutanoate (module M00535, partly present):
Step 1: Pyruvate => (R)-2-Methylmalate. Reaction R07399. No gene is listed for this step.
Step 2: (R)-2-Methylmalate <=> 2-Methylmaleate. (R)-2-Methylmalate <=> 2-Methylmaleate + H2O (R03896, EC 4.2.1.35). Catalysed by 3-isopropylmalate/(R)-2-methylmalate dehydratase large subunit: AXE84_00240; 3-isopropylmalate/(R)-2-methylmalate dehydratase small subunit: AXE84_00235.
Step 3: 2-Methylmaleate <=> D-erythro-3-Methylmalate. 2-Methylmaleate + H2O <=> D-erythro-3-Methylmalate (R03898, EC 4.2.1.35). Catalysed by 3-isopropylmalate/(R)-2-methylmalate dehydratase large subunit: AXE84_00240; 3-isopropylmalate/(R)-2-methylmalate dehydratase small subunit: AXE84_00235.
Step 4: D-erythro-3-Methylmalate <=> 2-Oxobutanoate. 2-Oxobutanoate + CO2 + NADH + H+ <=> D-erythro-3-Methylmalate + NAD+ (R00994, EC 1.1.1.85). Catalysed by 3-isopropylmalate dehydrogenase: AXE84_00875.

Further reactions:
Pyruvate => (S)-2-Acetolactate. (S)-2-Acetolactate + CO2 <=> 2 Pyruvate (R00226, EC 2.2.1.6). Catalysed by acetolactate synthase I/II/III large subunit: AXE84_00900; acetolactate synthase I/III small subunit: AXE84_00895.
Itaconate <=> Itaconyl-CoA. ATP + Itaconate + CoA <=> ADP + Orthophosphate + Itaconyl-CoA (R02404, EC 6.2.1.5). Catalysed by succinyl-CoA synthetase alpha subunit: AXE84_08465; succinyl-CoA synthetase beta subunit: AXE84_08460.
